Path2Models BMID000000141553: Glycolysis / Gluconeogenesis
Organism: Thioalkalivibrio sp. (strain K90mix)
36 reactions and 53 genes.
The model assigns no subsystems; reactions are grouped by the KEGG pathway of their KEGG reaction, so a group may be only a fragment of its pathway. Arrows are two-way because the pipeline did not curate directions.

1. D-fructose-1,6-bisphosphate D-glyceraldehyde-3-phosphate-lyase (glycerone-phosphate-forming) (MNXR2184_i), EC 4.1.2.13
   D-fructofuranose 1,6-bisphosphate(4-) <=> D-glyceraldehyde 3-phosphate + glycerone phosphate  (intracellular)
   Genes: TK90_1149 or TK90_2386 or MetaCyc_GH8D_1181_MONOMER or MetaCyc_GH8D_2439_MONOMER

2. D-glyceraldehyde-3-phosphate:NAD+ oxidoreductase (phosphorylating) (MNXR2549_i), EC 1.2.1.12, 1.2.1.13, 1.2.1.59
   H(+) + NADH(2-) + 3-phosphonato-D-glyceroyl phosphate(4-) <=> D-glyceraldehyde 3-phosphate + NAD(+) + phosphate  (intracellular)
   Genes: TK90_1347 or TK90_2389 or MetaCyc_GH8D_1384_MONOMER or MetaCyc_GH8D_2442_MONOMER

3. D-glyceraldehyde-3-phosphate aldose-ketose-isomerase (MNXR5115_i), EC 5.3.1.1
   glycerone phosphate <=> D-glyceraldehyde 3-phosphate  (intracellular)
   Genes: TK90_0706 or MetaCyc_GH8D_727_MONOMER

4. D-glyceraldehyde-3-phosphate:NADP+ oxidoreductase (phosphorylating) (MNXR2550_i), EC 1.2.1.13, 1.2.1.59
   H(+) + 3-phosphonato-D-glyceroyl phosphate(4-) + NADPH <=> NADP(+) + D-glyceraldehyde 3-phosphate + phosphate  (intracellular)
   Genes: TK90_1347 or TK90_2389 or MetaCyc_GH8D_2442_MONOMER

5. enzyme N6-(dihydrolipoyl)lysine:NAD+ oxidoreductase (MNXR60456_i), EC 1.8.1.4
   H(+) + NADH(2-) + Enzyme N6-(lipoyl)lysine <=> dihydrolipoylprotein + NAD(+)  (intracellular)
   Genes: TK90_0353 or TK90_0550 or TK90_0097 or TK90_0098 or TK90_0351 or TK90_0352

6. acetyl-CoA:enzyme N6-(dihydrolipoyl)lysine S-acetyltransferase (MNXR15075_i), EC 2.3.1.12
   dihydrolipoylprotein + acetyl-CoA(4-) <=> CoA + [Dihydrolipoyllysine-residue acetyltransferase] S-acetyldihydrolipoyllysine  (intracellular)
   Genes: TK90_0352 or TK90_0351 or TK90_0353 or TK90_0550

7. R03270 (MNXR59470_i), EC 1.2.4.1
   H(+) + [Dihydrolipoyllysine-residue acetyltransferase] S-acetyldihydrolipoyllysine + Thiamine diphosphate <=> 2-Hydroxyethyl-ThPP + Enzyme N6-(lipoyl)lysine  (intracellular)
   Genes: TK90_0351 or TK90_0352 or TK90_0353 or TK90_0550

8. pyruvate:thiamin diphosphate acetaldehydetransferase (decarboxylating) (MNXR59103_i), EC 1.2.4.1, 2.2.1.6, 4.1.1.1
   H(+) + H(+) + pyruvate + Thiamine diphosphate <=> CO(2) + 2-Hydroxyethyl-ThPP  (intracellular)
   Genes: TK90_0351 or TK90_0036 or TK90_1781 or TK90_1782 or TK90_0352 or TK90_0353 or TK90_0550

9. pyruvate:ferredoxin 2-oxidoreductase (CoA-acetylating) (MNXR56605_i), EC 1.2.7.-, 1.2.7.1
   H(+) + CO(2) + reduced ferredoxin + acetyl-CoA(4-) <=> CoA + oxidized ferredoxin + pyruvate  (intracellular)
   Genes: TK90_0351 or TK90_0352 or TK90_0353 or TK90_0550

10. ATP:pyruvate 2-O-phosphotransferase (MNXR4545_i), EC 2.7.1.40
   pyruvate + ATP <=> H(+) + ADP + phosphoenolpyruvate  (intracellular)
   Genes: TK90_1642 or TK90_2387 or TK90_0731 or TK90_2428 or MetaCyc_GH8D_1686_MONOMER or MetaCyc_GH8D_2440_MONOMER

11. 2-phospho-D-glycerate hydro-lyase (phosphoenolpyruvate-forming) (MNXR1898_i), EC 4.2.1.11
   H2O + phosphoenolpyruvate <=> 2-phospho-D-glycerate  (intracellular)
   Genes: TK90_1470 or MetaCyc_GH8D_1508_MONOMER

12. 2-Phospho-D-glycerate 2,3-phosphomutase (MNXR4195_i), EC 5.4.2.1, 5.4.2.4
   3-phospho-D-glycerate <=> 2-phospho-D-glycerate  (intracellular)
   Genes: TK90_0133 or TK90_2250 or MetaCyc_GH8D_931_MONOMER or MetaCyc_GH8D_1491_MONOMER or MetaCyc_GH8D_2302_MONOMER or MetaCyc_GH8D_133_MONOMER

13. ATP:oxaloacetate carboxy-lyase (transphosphorylating;phosphoenolpyruvate-forming) (MNXR4383_i), EC 4.1.1.49
   CO(2) + ADP + phosphoenolpyruvate <=> ATP + oxaloacetate  (intracellular)
   Genes: TK90_2121

14. GTP:oxaloacetate carboxy-lyase (adding GTP;phosphoenolpyruvate-forming) (MNXR55831_i), EC 4.1.1.32
   H(+) + oxaloacetate + GTP <=> CO(2) + GDP(2-) + phosphoenolpyruvate  (intracellular)
   Genes: TK90_2121

15. ITP:oxaloacetate carboxy-lyase (adding ITP; phosphoenolpyruvate-forming) (MNXR57656_i), EC 4.1.1.32, 4.1.1.49
   H(+) + CO(2) + phosphoenolpyruvate + IDP <=> ITP(3-) + oxaloacetate  (intracellular)
   Genes: TK90_2121

16. (S)-Lactate:NAD+ oxidoreductase (MNXR3215_i), EC 1.1.1.27
   H(+) + NADH(2-) + pyruvate <=> (S)-lactate + NAD(+)  (intracellular)
   Genes: MetaCyc_GH8D_2430_MONOMER

17. ethanol:NAD+ oxidoreductase (MNXR648_i), EC 1.1.1.1, 1.1.1.6, 1.1.1.71, 1.1.1.78
   H(+) + NADH(2-) + acetaldehyde <=> ethanol + NAD(+)  (intracellular)

18. Acetaldehyde:NAD+ oxidoreductase (MNXR657_i), EC 1.17.1.4, 1.2.1.18, 1.2.1.19, 1.2.1.21, 1.2.1.22, 1.2.1.24, 1.2.1.28, 1.2.1.3, 1.2.1.31, 1.2.1.32, 1.2.1.36, 1.2.1.39, 1.2.1.41, 1.2.1.46, 1.2.1.47, 1.2.1.48, 1.2.1.5, 1.2.1.69, 1.2.1.8, 1.5.1.12
   H2O + acetaldehyde + NAD(+) <=> 2 H(+) + NADH(2-) + acetate  (intracellular)
   Genes: MetaCyc_GH8D_2506_MONOMER

19. Acetate:CoA ligase (AMP-forming) (MNXR453_i), EC 6.2.1.1
   diphosphate(3-) + AMP + acetyl-CoA(4-) <=> CoA + acetate + ATP  (intracellular)
   Genes: TK90_1868 or MetaCyc_GH8D_1913_MONOMER

20. Acetate:CoA ligase (ADP-forming) (MNXR9724_i), EC 6.2.1.13
   CoA + acetate + ATP <=> acetyl-CoA(4-) + ADP + phosphate  (intracellular)
   Genes: TK90_1868

21. ATP:D-fructose-6-phosphate 1-phosphotransferase (MNXR39694_i), EC 2.7.1.11
   H(+) + D-fructofuranose 1,6-bisphosphate(4-) + ADP <=> ATP + beta-D-fructofuranose 6-phosphate(2-)  (intracellular)
   Genes: TK90_0054 or TK90_0085 or TK90_0084 or MetaCyc_GH8D_54_MONOMER or MetaCyc_GH8D_85_MONOMER

22. D-Fructose-1,6-bisphosphate 1-phosphohydrolase (MNXR39683_i), EC 3.1.3.11
   H2O + D-fructofuranose 1,6-bisphosphate(4-) <=> beta-D-fructofuranose 6-phosphate(2-) + phosphate  (intracellular)
   Genes: TK90_0084 or TK90_0054 or TK90_0085 or MetaCyc_GH8D_84_MONOMER

23. alpha-D-Glucose 6-phosphate ketol-isomerase (MNXR35757_i), EC 5.3.1.9
   beta-D-fructofuranose 6-phosphate(2-) <=> alpha-D-glucose 6-phosphate(2-)  (intracellular)
   Genes: TK90_2119 or MetaCyc_GH8D_2166_MONOMER

24. alpha-D-Glucose 1-phosphate 1,6-phosphomutase (MNXR34277_i), EC 5.4.2.10, 5.4.2.2, 5.4.2.5, 5.4.2.6, 5.4.2.8
   alpha-D-glucose 6-phosphate(2-) <=> alpha-D-glucose 1-phosphate(2-)  (intracellular)
   Genes: TK90_0742 or TK90_1093 or MetaCyc_GH8D_765_MONOMER

25. alpha-D-Glucose 6-phosphate ketol-isomerase (MNXR6501_i), EC 5.1.3.15, 5.3.1.9
   alpha-D-glucose 6-phosphate(2-) <=> beta-D-glucose 6-phosphate(2-)  (intracellular)
   Genes: TK90_2119

26. D-glucose-6-phosphate aldose-ketose-isomerase (MNXR31472_i), EC 5.3.1.9
   beta-D-fructofuranose 6-phosphate(2-) <=> beta-D-glucose 6-phosphate(2-)  (intracellular)
   Genes: TK90_2119 or MetaCyc_GH8D_2166_MONOMER

27. ATP:beta-D-glucose 6-phosphotransferase (MNXR5673_i), EC 2.7.1.1, 2.7.1.2
   H(+) + beta-D-glucose 6-phosphate(2-) + ADP <=> beta-D-glucose + ATP  (intracellular)
   Genes: TK90_1981 or MetaCyc_GH8D_2027_MONOMER

28. Polyphosphate:D-glucose 6-phosphotransferase (MNXR14975_i), EC 2.7.1.63
   beta-D-glucose + an oligophosphate <=> an oligophosphate + beta-D-glucose 6-phosphate(2-)  (intracellular)
   Genes: TK90_1981

29. Polyphosphate:D-glucose 6-phosphotransferase (MNXR14977_i), EC 2.7.1.63
   an oligophosphate + alpha-D-glucose <=> an oligophosphate + alpha-D-glucose 6-phosphate(2-)  (intracellular)
   Genes: TK90_1981

30. ATP:alpha-D-glucose 6-phosphotransferase (MNXR14890_i), EC 2.7.1.1, 2.7.1.2
   H(+) + alpha-D-glucose 6-phosphate(2-) + ADP <=> ATP + alpha-D-glucose  (intracellular)
   Genes: TK90_1981

31. alpha-D-Glucose 6-phosphate phosphohydrolase (MNXR14892_i), EC 3.1.3.9
   H2O + alpha-D-glucose 6-phosphate(2-) <=> phosphate + alpha-D-glucose  (intracellular)
   Genes: TK90_1981

32. ADP:D-glucose 6-phosphotransferase (MNXR18584_i), EC 2.7.1.147
   H(+) + AMP + alpha-D-glucose 6-phosphate(2-) <=> ADP + alpha-D-glucose  (intracellular)
   Genes: TK90_1981

33. D-glucose 1-epimerase (MNXR6549_i), EC 5.1.3.3
   beta-D-glucose <=> alpha-D-glucose  (intracellular)

34. ADP:D-glucose 6-phosphotransferase (MNXR18585_i), EC 2.7.1.147
   H(+) + AMP + beta-D-glucose 6-phosphate(2-) <=> beta-D-glucose + ADP  (intracellular)
   Genes: TK90_1981

35. ADP:D-fructose-6-phosphate 1-phosphotransferase (MNXR39702_i), EC 2.7.1.146
   H(+) + AMP + D-fructofuranose 1,6-bisphosphate(4-) <=> ADP + beta-D-fructofuranose 6-phosphate(2-)  (intracellular)
   Genes: TK90_0054 or TK90_0084 or TK90_0085

36. ATP:3-phospho-D-glycerate 1-phosphotransferase (MNXR4189_i), EC 2.7.2.3
   3-phosphonato-D-glyceroyl phosphate(4-) + ADP <=> 3-phospho-D-glycerate + ATP  (intracellular)
   Genes: TK90_2388 or MetaCyc_GH8D_2441_MONOMER